Organism: Oryza sativa ssp. indica
Source: MapMan bin assignment (PLAZA 5.0)

Component MCM2 (1):
OsR498G1120152300.01

Component MCM3 (1):
OsR498G0511038100.01

Component MCM4 (1):
OsR498G0101246700.01

Component MCM5 (1):
OsR498G0204939200.01

Component MCM6 (1):
OsR498G0510105500.01

Component MCM7 (1):
OsR498G1221878200.01

Associated component ETG1 (1):
OsR498G0100221200.01

Associated component BICE1 (1):
OsR498G0100676800.01

MapMan bin: Cell cycle organisation > DNA replication > preinitiation > MCM replicative DNA helicase complex
Identifier: 13.2.1.2
Parent bin: Cell cycle organisation > DNA replication > preinitiation
Child terms with annotated genes: Cell cycle organisation > DNA replication > preinitiation > MCM replicative DNA helicase complex > component MCM2 (1); Cell cycle organisation > DNA replication > preinitiation > MCM replicative DNA helicase complex > component MCM3 (1); Cell cycle organisation > DNA replication > preinitiation > MCM replicative DNA helicase complex > component MCM4 (1); Cell cycle organisation > DNA replication > preinitiation > MCM replicative DNA helicase complex > component MCM5 (1); Cell cycle organisation > DNA replication > preinitiation > MCM replicative DNA helicase complex > component MCM6 (1); Cell cycle organisation > DNA replication > preinitiation > MCM replicative DNA helicase complex > component MCM7 (1); Cell cycle organisation > DNA replication > preinitiation > MCM replicative DNA helicase complex > associated component ETG1 (1); Cell cycle organisation > DNA replication > preinitiation > MCM replicative DNA helicase complex > associated component BICE1 (1)
